Proteasomal Pup-dependent pathway in Candidatus Frankia alpina

Class: Protein degradation. Proteins placed by automatic annotation (unreviewed entries).

Other members. Genes: pafA (E7Y31_05635, A0A4S5ESM9), pup (E7Y31_02350, A0A4S5ETZ2), prcB (E7Y31_02355, A0A4S5EUV7), prcA (E7Y31_02360, A0A4V6S8F9)
